AGORA2 Lachnospiraceae nov ERR2230113: Transport, extracellular (part 3 of 3)
Organism: Lachnospiraceae nov ERR2230113
145 reactions and 323 genes.
Reactions are grouped by the subsystem they have in other AGORA2 strains.

reaction | equation | compartment | EC | gene rule | PMID
L-leucine reversible transport via proton symport | H+ [extracellular] + L-leucine [extracellular] <-> H+ [cytoplasm] + L-leucine [cytoplasm] | several | - | ERR2230113.contigs.RAST.CDS.59 | -
L-lysine transport out via proton antiport reversible | H+ [extracellular] + L-lysine [cytoplasm] <-> H+ [cytoplasm] + L-lysine [extracellular] | several | - | ERR2230113.contigs.RAST.CDS.1152 | -
maltohexaose transport via ABC system | ATP [cytoplasm] + H2O [cytoplasm] + Maltohexaose [extracellular] -> ADP [cytoplasm] + H+ [cytoplasm] + Maltohexaose [cytoplasm] + phosphate [cytoplasm] | several | - | ERR2230113.contigs.RAST.CDS.932 or ERR2230113.contigs.RAST.CDS.1480 or ERR2230113.contigs.RAST.CDS.933 or ERR2230113.contigs.RAST.CDS.3576 or ERR2230113.contigs.RAST.CDS.2883 | -
Maltotriose transport via ABC system | ATP [cytoplasm] + H2O [cytoplasm] + maltotriose [extracellular] -> ADP [cytoplasm] + H+ [cytoplasm] + maltotriose [cytoplasm] + phosphate [cytoplasm] | several | 3.6.3 | ERR2230113.contigs.RAST.CDS.2883 and unknown gene and (ERR2230113.contigs.RAST.CDS.3576 or ERR2230113.contigs.RAST.CDS.933 or ERR2230113.contigs.RAST.CDS.1480) and ERR2230113.contigs.RAST.CDS.932 | -
maltose transport via ABC system | ATP [cytoplasm] + H2O [cytoplasm] + Maltose [extracellular] -> ADP [cytoplasm] + H+ [cytoplasm] + Maltose [cytoplasm] + phosphate [cytoplasm] | several | 3.6.3.19 | (ERR2230113.contigs.RAST.CDS.1164 and (ERR2230113.contigs.RAST.CDS.1165 or ERR2230113.contigs.RAST.CDS.2489 or ERR2230113.contigs.RAST.CDS.3575) and (ERR2230113.contigs.RAST.CDS.1166 or ERR2230113.contigs.RAST.CDS.4431)) or ERR2230113.contigs.RAST.CDS.4950 or ERR2230113.contigs.RAST.CDS.277 or (ERR2230113.contigs.RAST.CDS.3087 and ERR2230113.contigs.RAST.CDS.452 and (ERR2230113.contigs.RAST.CDS.453 or ERR2230113.contigs.RAST.CDS.3086)) or ((ERR2230113.contigs.RAST.CDS.3576 or ERR2230113.contigs.RAST.CDS.933 or ERR2230113.contigs.RAST.CDS.1480) and ERR2230113.contigs.RAST.CDS.932 and ERR2230113.contigs.RAST.CDS.2883) | -
maltose transport via PEP:Pyr PTS | Maltose [extracellular] + Phosphoenolpyruvate [cytoplasm] -> Maltose 6-phosphate [cytoplasm] + Pyruvate [cytoplasm] | several | - | (ERR2230113.contigs.RAST.CDS.1656 or ERR2230113.contigs.RAST.CDS.3526) and unknown gene and ERR2230113.contigs.RAST.CDS.3023 and (ERR2230113.contigs.RAST.CDS.3526 or ERR2230113.contigs.RAST.CDS.1656) | -
D-mannose transport via PEP:Pyr PTS | D-Mannose [extracellular] + Phosphoenolpyruvate [cytoplasm] -> D-Mannose 6-phosphate [cytoplasm] + Pyruvate [cytoplasm] | several | - | ERR2230113.contigs.RAST.CDS.3142 or ERR2230113.contigs.RAST.CDS.5266 or ((ERR2230113.contigs.RAST.CDS.2520 or ERR2230113.contigs.RAST.CDS.5265) and unknown gene and (ERR2230113.contigs.RAST.CDS.3139 or ERR2230113.contigs.RAST.CDS.2522 or ERR2230113.contigs.RAST.CDS.5555 or ERR2230113.contigs.RAST.CDS.5264) and (ERR2230113.contigs.RAST.CDS.5263 or ERR2230113.contigs.RAST.CDS.3139 or ERR2230113.contigs.RAST.CDS.5555 or ERR2230113.contigs.RAST.CDS.5264) and ERR2230113.contigs.RAST.CDS.3023) | -
Melibiose transport in via symport, reversible | H+ [extracellular] + Melibiose [extracellular] <-> H+ [cytoplasm] + Melibiose [cytoplasm] | several | - | ERR2230113.contigs.RAST.CDS.1388 | -
L-methionyl-L-alanine transport via ABC system | ATP [cytoplasm] + H2O [cytoplasm] + L-methionyl-L-alanine [extracellular] -> ADP [cytoplasm] + H+ [cytoplasm] + L-methionyl-L-alanine [cytoplasm] + phosphate [cytoplasm] | several | - | ERR2230113.contigs.RAST.CDS.71 or ERR2230113.contigs.RAST.CDS.3592 or ERR2230113.contigs.RAST.CDS.5306 or ERR2230113.contigs.RAST.CDS.2253 or ERR2230113.contigs.RAST.CDS.1686 or ERR2230113.contigs.RAST.CDS.2556 or ERR2230113.contigs.RAST.CDS.3345 or ERR2230113.contigs.RAST.CDS.5568 or ERR2230113.contigs.RAST.CDS.979 or ERR2230113.contigs.RAST.CDS.5136 or ERR2230113.contigs.RAST.CDS.988 or ERR2230113.contigs.RAST.CDS.2481 or ERR2230113.contigs.RAST.CDS.608 or ERR2230113.contigs.RAST.CDS.990 or ERR2230113.contigs.RAST.CDS.2558 or ERR2230113.contigs.RAST.CDS.69 or ERR2230113.contigs.RAST.CDS.5304 or ERR2230113.contigs.RAST.CDS.2557 or ERR2230113.contigs.RAST.CDS.607 or ERR2230113.contigs.RAST.CDS.2252 or ERR2230113.contigs.RAST.CDS.5305 or ERR2230113.contigs.RAST.CDS.5567 or ERR2230113.contigs.RAST.CDS.978 or ERR2230113.contigs.RAST.CDS.5135 or ERR2230113.contigs.RAST.CDS.987 or ERR2230113.contigs.RAST.CDS.70 or ERR2230113.contigs.RAST.CDS.1687 or ERR2230113.contigs.RAST.CDS.2482 or ERR2230113.contigs.RAST.CDS.5564 or ERR2230113.contigs.RAST.CDS.5808 or ERR2230113.contigs.RAST.CDS.1690 or ERR2230113.contigs.RAST.CDS.3910 or ERR2230113.contigs.RAST.CDS.5302 or ERR2230113.contigs.RAST.CDS.5137 or ERR2230113.contigs.RAST.CDS.2249 or ERR2230113.contigs.RAST.CDS.985 or ERR2230113.contigs.RAST.CDS.73 or ERR2230113.contigs.RAST.CDS.2555 or ERR2230113.contigs.RAST.CDS.604 or ERR2230113.contigs.RAST.CDS.3593 or ERR2230113.contigs.RAST.CDS.977 or ERR2230113.contigs.RAST.CDS.2485 | -
D-methionine transport via ABC system | ATP [cytoplasm] + H2O [cytoplasm] + D-Methionine [extracellular] -> ADP [cytoplasm] + H+ [cytoplasm] + D-Methionine [cytoplasm] + phosphate [cytoplasm] | several | - | unknown gene and ERR2230113.contigs.RAST.CDS.2008 and ERR2230113.contigs.RAST.CDS.2009 | -
L-methionine S-oxide transport via ABC system | ATP [cytoplasm] + H2O [cytoplasm] + L-Methionine Sulfoxide [extracellular] -> ADP [cytoplasm] + H+ [cytoplasm] + L-Methionine Sulfoxide [cytoplasm] + phosphate [cytoplasm] | several | - | unknown gene and ERR2230113.contigs.RAST.CDS.2008 and ERR2230113.contigs.RAST.CDS.2009 | -
L-methionine R-oxide transport via ABC system | ATP [cytoplasm] + H2O [cytoplasm] + L-methionine-R-sulfoxide [extracellular] -> ADP [cytoplasm] + H+ [cytoplasm] + L-methionine-R-sulfoxide [cytoplasm] + phosphate [cytoplasm] | several | - | ERR2230113.contigs.RAST.CDS.2008 and ERR2230113.contigs.RAST.CDS.2009 and unknown gene | -
L-methionine transport via ABC system | ATP [cytoplasm] + H2O [cytoplasm] + L-methionine [extracellular] -> ADP [cytoplasm] + H+ [cytoplasm] + L-methionine [cytoplasm] + phosphate [cytoplasm] | several | - | ERR2230113.contigs.RAST.CDS.2009 and ERR2230113.contigs.RAST.CDS.2008 and unknown gene | -
Menaquinone secretion (menaquinone 7) | Menaquinone 7 [extracellular] -> Menaquinone 7 [cytoplasm] | several | - | - | -
mannitol transport via PEP:Pyr PTS | D-Mannitol [extracellular] + Phosphoenolpyruvate [cytoplasm] -> D-Mannitol 1-phosphate [cytoplasm] + Pyruvate [cytoplasm] | several | - | ERR2230113.contigs.RAST.CDS.4353 and ERR2230113.contigs.RAST.CDS.3023 and unknown genes | -
manganese transport in via proton symport | H+ [extracellular] + Mn2+ [extracellular] -> H+ [cytoplasm] + Mn2+ [cytoplasm] | several | - | - | -
MOPS transport via ABC system | ATP [cytoplasm] + H2O [cytoplasm] + 3-(n-Morpholino)Propanesulfonic Acid [extracellular] -> ADP [cytoplasm] + H+ [cytoplasm] + 3-(n-Morpholino)Propanesulfonic Acid [cytoplasm] + phosphate [cytoplasm] | several | - | (ERR2230113.contigs.RAST.CDS.1397 or ERR2230113.contigs.RAST.CDS.5602 or ERR2230113.contigs.RAST.CDS.2686 or ERR2230113.contigs.RAST.CDS.1398) and ERR2230113.contigs.RAST.CDS.2684 and ERR2230113.contigs.RAST.CDS.2685 | -
methanesulfonate transport via ABC system (periplasm) | ATP [cytoplasm] + H2O [cytoplasm] + methanesulfonate [extracellular] -> ADP [cytoplasm] + H+ [cytoplasm] + methanesulfonate [cytoplasm] + phosphate [cytoplasm] | several | - | ERR2230113.contigs.RAST.CDS.2685 and ERR2230113.contigs.RAST.CDS.2684 and (ERR2230113.contigs.RAST.CDS.2686 or ERR2230113.contigs.RAST.CDS.1398 or ERR2230113.contigs.RAST.CDS.5602 or ERR2230113.contigs.RAST.CDS.1397) | -
Sodium Proton Antiporter (H:Na Is 1:1) | H+ [extracellular] + Sodium [cytoplasm] <-> H+ [cytoplasm] + Sodium [extracellular] | several | - | unknown gene and ERR2230113.contigs.RAST.CDS.2553 | -
Transport of Ammonium ion | Ammonium [extracellular] <-> Ammonium [cytoplasm] | several | 3.2.1.18 | - | -
NMN permease | NMN [extracellular] -> NMN [cytoplasm] | several | - | - | -
nitrate transport via ABC system | ATP [cytoplasm] + H2O [cytoplasm] + Nitrate [extracellular] -> ADP [cytoplasm] + H+ [cytoplasm] + Nitrate [cytoplasm] + phosphate [cytoplasm] | several | - | ERR2230113.contigs.RAST.CDS.3864 | -
O2 transport in via diffusion | O2 [extracellular] -> O2 [cytoplasm] | several | - | - | -
Octadecanoate transport via proton symport | H+ [extracellular] + octadecanoate (n-C18:0) [extracellular] -> H+ [cytoplasm] + octadecanoate (n-C18:0) [cytoplasm] | several | - | - | -
Lead (Pb+2) ABC transporter | ATP [cytoplasm] + H2O [cytoplasm] + Lead [cytoplasm] -> ADP [cytoplasm] + H+ [cytoplasm] + Lead [extracellular] + phosphate [cytoplasm] | several | - | ERR2230113.contigs.RAST.CDS.2472 or ERR2230113.contigs.RAST.CDS.4103 or ERR2230113.contigs.RAST.CDS.3163 or ERR2230113.contigs.RAST.CDS.4362 or ERR2230113.contigs.RAST.CDS.3297 | -
L-phenylalanine reversible transport via proton symport | H+ [extracellular] + L-phenylalanine [extracellular] <-> H+ [cytoplasm] + L-phenylalanine [cytoplasm] | several | - | - | -
phosphate transport via ABC system | ATP [cytoplasm] + H2O [cytoplasm] + phosphate [extracellular] -> ADP [cytoplasm] + H+ [cytoplasm] + 2 phosphate [cytoplasm] | several | 3.6.3.27 | ERR2230113.contigs.RAST.CDS.2534 and ERR2230113.contigs.RAST.CDS.2533 and (ERR2230113.contigs.RAST.CDS.3115 or ERR2230113.contigs.RAST.CDS.2399 or ERR2230113.contigs.RAST.CDS.3230 or ERR2230113.contigs.RAST.CDS.2535) and ERR2230113.contigs.RAST.CDS.2532 | -
PIt6b irreversible | H+ [extracellular] + phosphate [extracellular] -> H+ [cytoplasm] + phosphate [cytoplasm] | several | - | ERR2230113.contigs.RAST.CDS.5798 | -
PIt7ir | 3 Sodium [extracellular] + phosphate [extracellular] -> 3 Sodium [cytoplasm] + phosphate [cytoplasm] | several | - | ERR2230113.contigs.RAST.CDS.4423 or ERR2230113.contigs.RAST.CDS.1298 | -
Pantothenate sodium symporter | Sodium [extracellular] + (R)-Pantothenate [extracellular] -> Sodium [cytoplasm] + (R)-Pantothenate [cytoplasm] | several | - | - | -
Diphosphate export via proton symport | H+ [cytoplasm] + Diphosphate [cytoplasm] -> H+ [extracellular] + Diphosphate [extracellular] | several | - | ERR2230113.contigs.RAST.CDS.5798 | -
L-proline transport via ABC system | ATP [cytoplasm] + H2O [cytoplasm] + L-proline [extracellular] -> ADP [cytoplasm] + H+ [cytoplasm] + phosphate [cytoplasm] + L-proline [cytoplasm] | several | - | ERR2230113.contigs.RAST.CDS.3532 | -
proline transporter | Sodium [extracellular] + L-proline [extracellular] <-> Sodium [cytoplasm] + L-proline [cytoplasm] | several | - | ERR2230113.contigs.RAST.CDS.1986 or ERR2230113.contigs.RAST.CDS.947 | -
Putrescine-ABC transport | ATP [cytoplasm] + H2O [cytoplasm] + Putrescine [extracellular] -> ADP [cytoplasm] + H+ [cytoplasm] + phosphate [cytoplasm] + Putrescine [cytoplasm] | several | 3.6.3.31 | (ERR2230113.contigs.RAST.CDS.2676 or ERR2230113.contigs.RAST.CDS.2465) and (ERR2230113.contigs.RAST.CDS.949 or ERR2230113.contigs.RAST.CDS.2677 or ERR2230113.contigs.RAST.CDS.2541 or ERR2230113.contigs.RAST.CDS.2298 or ERR2230113.contigs.RAST.CDS.3176 or ERR2230113.contigs.RAST.CDS.2462) and (ERR2230113.contigs.RAST.CDS.2679 or ERR2230113.contigs.RAST.CDS.2463) and unknown gene and (ERR2230113.contigs.RAST.CDS.2678 or ERR2230113.contigs.RAST.CDS.2464) and unknown genes | -
riboflavin transport in via proton symport reversible | H+ [extracellular] + Riboflavin [extracellular] <-> H+ [cytoplasm] + Riboflavin [cytoplasm] | several | - | ERR2230113.contigs.RAST.CDS.909 | -
salicin transport via PEP:Pyr PTS | Phosphoenolpyruvate [cytoplasm] + Salicin [extracellular] -> Pyruvate [cytoplasm] + Salicin 6-phosphate [cytoplasm] | several | - | ERR2230113.contigs.RAST.CDS.3023 and (ERR2230113.contigs.RAST.CDS.4490 or ERR2230113.contigs.RAST.CDS.1101 or ERR2230113.contigs.RAST.CDS.3026 or ERR2230113.contigs.RAST.CDS.1953) and unknown gene and (ERR2230113.contigs.RAST.CDS.3026 or ERR2230113.contigs.RAST.CDS.1101 or ERR2230113.contigs.RAST.CDS.4490 or ERR2230113.contigs.RAST.CDS.1953) and (ERR2230113.contigs.RAST.CDS.1953 or ERR2230113.contigs.RAST.CDS.3026 or ERR2230113.contigs.RAST.CDS.4490 or ERR2230113.contigs.RAST.CDS.1101) | -
D sorbitol transport via PEPPyr PTS | Phosphoenolpyruvate [cytoplasm] + D-glucitol [extracellular] -> Pyruvate [cytoplasm] + D-Sorbitol 6-phosphate [cytoplasm] | several | - | unknown genes and ERR2230113.contigs.RAST.CDS.3023 and unknown gene | -
L-serine reversible transport via proton symport | H+ [extracellular] + L-serine [extracellular] <-> H+ [cytoplasm] + L-serine [cytoplasm] | several | - | - | -
Siroheme transport via ABC system | ATP [cytoplasm] + H2O [cytoplasm] + Siroheme [extracellular] -> ADP [cytoplasm] + H+ [cytoplasm] + phosphate [cytoplasm] + Siroheme [cytoplasm] | several | - | - | -
sulfate transport in via proton symport | H+ [extracellular] + sulfate [extracellular] <-> H+ [cytoplasm] + sulfate [cytoplasm] | several | - | ERR2230113.contigs.RAST.CDS.3045 | -
spermidine transport via ABC system | ATP [cytoplasm] + H2O [cytoplasm] + Spermidine [extracellular] -> ADP [cytoplasm] + H+ [cytoplasm] + phosphate [cytoplasm] + Spermidine [cytoplasm] | several | 3.6.3.31 | (ERR2230113.contigs.RAST.CDS.2463 or ERR2230113.contigs.RAST.CDS.2679) and unknown genes and (ERR2230113.contigs.RAST.CDS.2678 or ERR2230113.contigs.RAST.CDS.2464) and (ERR2230113.contigs.RAST.CDS.2298 or ERR2230113.contigs.RAST.CDS.2541 or ERR2230113.contigs.RAST.CDS.2677 or ERR2230113.contigs.RAST.CDS.949 or ERR2230113.contigs.RAST.CDS.2462 or ERR2230113.contigs.RAST.CDS.3176) and (ERR2230113.contigs.RAST.CDS.2465 or ERR2230113.contigs.RAST.CDS.2676) | -
succinate transport via proton symport | H+ [extracellular] + Succinate [extracellular] <-> H+ [cytoplasm] + Succinate [cytoplasm] | several | - | - | -
sucrose transport via PEP:Pyr PTS | Phosphoenolpyruvate [cytoplasm] + Sucrose [extracellular] -> Pyruvate [cytoplasm] + Sucrose 6-phosphate [cytoplasm] | several | 2.7.1.69 | ERR2230113.contigs.RAST.CDS.3023 and (ERR2230113.contigs.RAST.CDS.5719 or ERR2230113.contigs.RAST.CDS.2878 or ERR2230113.contigs.RAST.CDS.5777 or ERR2230113.contigs.RAST.CDS.2999) and (ERR2230113.contigs.RAST.CDS.5719 or ERR2230113.contigs.RAST.CDS.2878 or ERR2230113.contigs.RAST.CDS.5777 or ERR2230113.contigs.RAST.CDS.2999) and unknown gene | -
sulfoacetate transport via ABC system | ATP [cytoplasm] + H2O [cytoplasm] + sulfoacetate [extracellular] -> ADP [cytoplasm] + H+ [cytoplasm] + phosphate [cytoplasm] + sulfoacetate [cytoplasm] | several | - | (ERR2230113.contigs.RAST.CDS.1398 or ERR2230113.contigs.RAST.CDS.2686 or ERR2230113.contigs.RAST.CDS.1397 or ERR2230113.contigs.RAST.CDS.5602) and ERR2230113.contigs.RAST.CDS.2684 and ERR2230113.contigs.RAST.CDS.2685 | -
taurine transport via ABC system | ATP [cytoplasm] + H2O [cytoplasm] + Taurine [extracellular] -> ADP [cytoplasm] + H+ [cytoplasm] + phosphate [cytoplasm] + Taurine [cytoplasm] | several | 3.6.3.36 | (ERR2230113.contigs.RAST.CDS.2684 and ERR2230113.contigs.RAST.CDS.2685 and (ERR2230113.contigs.RAST.CDS.1398 or ERR2230113.contigs.RAST.CDS.2686 or ERR2230113.contigs.RAST.CDS.1397 or ERR2230113.contigs.RAST.CDS.5602)) or ERR2230113.contigs.RAST.CDS.3864 | -
thiamine transport via ABC system | ATP [cytoplasm] + H2O [cytoplasm] + Thiamin [extracellular] -> ADP [cytoplasm] + H+ [cytoplasm] + phosphate [cytoplasm] + Thiamin [cytoplasm] | several | - | unknown genes and ERR2230113.contigs.RAST.CDS.2543 | -
Thiamine Transport in via Proton Antiport | H+ [cytoplasm] + Thiamin [extracellular] <-> H+ [extracellular] + Thiamin [cytoplasm] | several | - | ERR2230113.contigs.RAST.CDS.2538 | -
trehalose transport via PEP:Pyr PTS | Phosphoenolpyruvate [cytoplasm] + Trehalose [extracellular] -> Pyruvate [cytoplasm] + alpha,alpha-Trehalose 6-phosphate [cytoplasm] | several | 2.7.1.69 | unknown gene and ERR2230113.contigs.RAST.CDS.5169 and ERR2230113.contigs.RAST.CDS.3023 and ERR2230113.contigs.RAST.CDS.5169 | -
L-tyrosine reversible transport via proton symport | H+ [extracellular] + L-tyrosine [extracellular] <-> H+ [cytoplasm] + L-tyrosine [cytoplasm] | several | - | - | -
uracil transport in via proton symport | H+ [extracellular] + uracil [extracellular] -> H+ [cytoplasm] + uracil [cytoplasm] | several | - | ERR2230113.contigs.RAST.CDS.2538 or ERR2230113.contigs.RAST.CDS.5104 | -
L-valine transport via ABC system | ATP [cytoplasm] + H2O [cytoplasm] + L-valine [extracellular] -> ADP [cytoplasm] + H+ [cytoplasm] + phosphate [cytoplasm] + L-valine [cytoplasm] | several | - | ERR2230113.contigs.RAST.CDS.3325 or ERR2230113.contigs.RAST.CDS.1824 or ERR2230113.contigs.RAST.CDS.2896 or ERR2230113.contigs.RAST.CDS.1029 or ERR2230113.contigs.RAST.CDS.1640 or ERR2230113.contigs.RAST.CDS.2910 or ERR2230113.contigs.RAST.CDS.2642 or ERR2230113.contigs.RAST.CDS.3987 or ERR2230113.contigs.RAST.CDS.1828 or ERR2230113.contigs.RAST.CDS.1026 or ERR2230113.contigs.RAST.CDS.1644 or ERR2230113.contigs.RAST.CDS.2646 or ERR2230113.contigs.RAST.CDS.2906 or ERR2230113.contigs.RAST.CDS.2892 or ERR2230113.contigs.RAST.CDS.1025 or ERR2230113.contigs.RAST.CDS.3329 or ERR2230113.contigs.RAST.CDS.609 or ERR2230113.contigs.RAST.CDS.3991 or ERR2230113.contigs.RAST.CDS.2894 or ERR2230113.contigs.RAST.CDS.1826 or ERR2230113.contigs.RAST.CDS.1031 or ERR2230113.contigs.RAST.CDS.2908 or ERR2230113.contigs.RAST.CDS.2167 or ERR2230113.contigs.RAST.CDS.2644 or ERR2230113.contigs.RAST.CDS.1642 or ERR2230113.contigs.RAST.CDS.3989 or ERR2230113.contigs.RAST.CDS.3327 or ERR2230113.contigs.RAST.CDS.3988 or ERR2230113.contigs.RAST.CDS.2895 or ERR2230113.contigs.RAST.CDS.1030 or ERR2230113.contigs.RAST.CDS.2909 or ERR2230113.contigs.RAST.CDS.1825 or ERR2230113.contigs.RAST.CDS.1641 or ERR2230113.contigs.RAST.CDS.2643 or ERR2230113.contigs.RAST.CDS.3326 or ERR2230113.contigs.RAST.CDS.3328 or ERR2230113.contigs.RAST.CDS.2645 or ERR2230113.contigs.RAST.CDS.1643 or ERR2230113.contigs.RAST.CDS.1827 or ERR2230113.contigs.RAST.CDS.1032 or ERR2230113.contigs.RAST.CDS.2893 or ERR2230113.contigs.RAST.CDS.2907 or ERR2230113.contigs.RAST.CDS.3990 | -
L-valine reversible transport via proton symport | H+ [extracellular] + L-valine [extracellular] <-> H+ [cytoplasm] + L-valine [cytoplasm] | several | - | ERR2230113.contigs.RAST.CDS.59 | -
xanthine transport in via proton symport | H+ [extracellular] + Xanthine [extracellular] -> H+ [cytoplasm] + Xanthine [cytoplasm] | several | - | ERR2230113.contigs.RAST.CDS.4167 or ERR2230113.contigs.RAST.CDS.3310 | -
D-xylose transport via ABC system | ATP [cytoplasm] + H2O [cytoplasm] + aldehydo-D-xylose [extracellular] -> ADP [cytoplasm] + H+ [cytoplasm] + phosphate [cytoplasm] + aldehydo-D-xylose [cytoplasm] | several | - | unknown genes and (ERR2230113.contigs.RAST.CDS.3505 or ERR2230113.contigs.RAST.CDS.5144) | -
zinc transport via ABC system | ATP [cytoplasm] + H2O [cytoplasm] + Zinc [extracellular] -> ADP [cytoplasm] + H+ [cytoplasm] + phosphate [cytoplasm] + Zinc [cytoplasm] | several | 3.6.3.5 | (ERR2230113.contigs.RAST.CDS.4574 or ERR2230113.contigs.RAST.CDS.4175) and (ERR2230113.contigs.RAST.CDS.4176 or ERR2230113.contigs.RAST.CDS.4575) and (ERR2230113.contigs.RAST.CDS.4174 or ERR2230113.contigs.RAST.CDS.4573) | -
Major Facilitator (Mfs) Tcdb:2.A.18.6.3 | L-glutamate [extracellular] + Sodium [extracellular] -> L-glutamate [cytoplasm] + Sodium [cytoplasm] | several | - | ERR2230113.contigs.RAST.CDS.1538 or ERR2230113.contigs.RAST.CDS.5561 | -
Y+Lat2 Utilized Transport | L-arginine [extracellular] + Ornithine [cytoplasm] <-> L-arginine [cytoplasm] + Ornithine [extracellular] | several | - | ERR2230113.contigs.RAST.CDS.5285 or ERR2230113.contigs.RAST.CDS.4233 or ERR2230113.contigs.RAST.CDS.5286 or ERR2230113.contigs.RAST.CDS.88 | -
Major Facilitator(MFS) TCDB:2.A.1.14.6 | Chloride [extracellular] <-> Chloride [cytoplasm] | several | - | - | -
Copper transport via ABC system | ATP [cytoplasm] + Cu2+ [extracellular] + H2O [cytoplasm] -> ADP [cytoplasm] + Cu2+ [cytoplasm] + H+ [cytoplasm] + phosphate [cytoplasm] | several | 3.6.3.4 | ERR2230113.contigs.RAST.CDS.3297 or ERR2230113.contigs.RAST.CDS.4362 or ERR2230113.contigs.RAST.CDS.4103 or ERR2230113.contigs.RAST.CDS.3163 or ERR2230113.contigs.RAST.CDS.2472 | -
Copper export via ATPase | ATP [cytoplasm] + Cu2+ [cytoplasm] + H2O [cytoplasm] -> ADP [cytoplasm] + Cu2+ [extracellular] + H+ [cytoplasm] + phosphate [cytoplasm] | several | 3.6.3, 3.6.3.4 | ERR2230113.contigs.RAST.CDS.3297 or ERR2230113.contigs.RAST.CDS.4362 or ERR2230113.contigs.RAST.CDS.4103 or ERR2230113.contigs.RAST.CDS.3163 or ERR2230113.contigs.RAST.CDS.2472 | -
H+/K+ Gastric/Non-Gastric P-ATPase And ABC ATPase | ATP [cytoplasm] + H2O [cytoplasm] + potassium [extracellular] -> ADP [cytoplasm] + H+ [extracellular] + potassium [cytoplasm] + phosphate [cytoplasm] | several | 3.6.3.10, 3.6.3.12 | ERR2230113.contigs.RAST.CDS.1 or ERR2230113.contigs.RAST.CDS.5943 or ERR2230113.contigs.RAST.CDS.2 or ERR2230113.contigs.RAST.CDS.5942 | -
potassium transport via uniport reversible (facilitated diffusion) | potassium [extracellular] <-> potassium [cytoplasm] | several | - | - | -
potassium proton antiporter irreversible | H+ [extracellular] + potassium [cytoplasm] -> H+ [cytoplasm] + potassium [extracellular] | several | - | ERR2230113.contigs.RAST.CDS.197 or ERR2230113.contigs.RAST.CDS.4576 or ERR2230113.contigs.RAST.CDS.3902 or ERR2230113.contigs.RAST.CDS.5075 or ERR2230113.contigs.RAST.CDS.4577 or ERR2230113.contigs.RAST.CDS.3903 or ERR2230113.contigs.RAST.CDS.196 or ERR2230113.contigs.RAST.CDS.5076 | -
magnesium transport via ABC system | ATP [cytoplasm] + H2O [cytoplasm] + magnesium [extracellular] -> ADP [cytoplasm] + H+ [cytoplasm] + magnesium [cytoplasm] + phosphate [cytoplasm] | several | 3.6.3.2 | - | -
magnesium transport in/out via permease (no H+) | magnesium [cytoplasm] <-> magnesium [extracellular] | several | - | ERR2230113.contigs.RAST.CDS.5666 | -
D-ribose transport out via ABC system | ATP [cytoplasm] + H2O [cytoplasm] + D-ribose [cytoplasm] -> ADP [cytoplasm] + H+ [cytoplasm] + phosphate [cytoplasm] + D-ribose [extracellular] | several | - | unknown gene and (ERR2230113.contigs.RAST.CDS.1171 or ERR2230113.contigs.RAST.CDS.2451 or ERR2230113.contigs.RAST.CDS.3478 or ERR2230113.contigs.RAST.CDS.5817 or ERR2230113.contigs.RAST.CDS.1491 or ERR2230113.contigs.RAST.CDS.5060 or ERR2230113.contigs.RAST.CDS.2061 or ERR2230113.contigs.RAST.CDS.3343 or ERR2230113.contigs.RAST.CDS.4845 or ERR2230113.contigs.RAST.CDS.440) and (ERR2230113.contigs.RAST.CDS.1172 or ERR2230113.contigs.RAST.CDS.5514 or ERR2230113.contigs.RAST.CDS.3477 or ERR2230113.contigs.RAST.CDS.1303 or ERR2230113.contigs.RAST.CDS.4844 or ERR2230113.contigs.RAST.CDS.3121 or ERR2230113.contigs.RAST.CDS.2787 or ERR2230113.contigs.RAST.CDS.5670 or ERR2230113.contigs.RAST.CDS.5767 or ERR2230113.contigs.RAST.CDS.2452 or ERR2230113.contigs.RAST.CDS.4048 or ERR2230113.contigs.RAST.CDS.2062 or ERR2230113.contigs.RAST.CDS.2166 or ERR2230113.contigs.RAST.CDS.510 or ERR2230113.contigs.RAST.CDS.261 or ERR2230113.contigs.RAST.CDS.5059 or ERR2230113.contigs.RAST.CDS.517) and unknown gene | -
D-ribose transport via ABC system | ATP [cytoplasm] + H2O [cytoplasm] + D-ribose [extracellular] -> ADP [cytoplasm] + H+ [cytoplasm] + phosphate [cytoplasm] + D-ribose [cytoplasm] | several | 3.6.3.17 | unknown gene and (ERR2230113.contigs.RAST.CDS.2062 or ERR2230113.contigs.RAST.CDS.4048 or ERR2230113.contigs.RAST.CDS.2166 or ERR2230113.contigs.RAST.CDS.510 or ERR2230113.contigs.RAST.CDS.261 or ERR2230113.contigs.RAST.CDS.5059 or ERR2230113.contigs.RAST.CDS.517 or ERR2230113.contigs.RAST.CDS.5514 or ERR2230113.contigs.RAST.CDS.1172 or ERR2230113.contigs.RAST.CDS.3477 or ERR2230113.contigs.RAST.CDS.4844 or ERR2230113.contigs.RAST.CDS.1303 or ERR2230113.contigs.RAST.CDS.3121 or ERR2230113.contigs.RAST.CDS.2787 or ERR2230113.contigs.RAST.CDS.5670 or ERR2230113.contigs.RAST.CDS.5767 or ERR2230113.contigs.RAST.CDS.2452) and (ERR2230113.contigs.RAST.CDS.3343 or ERR2230113.contigs.RAST.CDS.4845 or ERR2230113.contigs.RAST.CDS.440 or ERR2230113.contigs.RAST.CDS.2061 or ERR2230113.contigs.RAST.CDS.5060 or ERR2230113.contigs.RAST.CDS.1171 or ERR2230113.contigs.RAST.CDS.5817 or ERR2230113.contigs.RAST.CDS.1491 or ERR2230113.contigs.RAST.CDS.3478 or ERR2230113.contigs.RAST.CDS.2451) and unknown gene | -